Clusters of the STRING functional association network
Organism: Sphingomonas paucimobilis

Nitrogen utilization, and Flavodoxin-like fold: BV96_00141, BV96_00242, BV96_00441, BV96_04067, BV96_04313
Mixed, incl. Atrazine degradation, and Domain of unknown function (DUF1989): BV96_02142, BV96_02143, BV96_02144, BV96_02146, BV96_02147, BV96_02148, BV96_02149
Mixed, incl. Efflux transmembrane transporter activity, and HlyD family secretion protein: BV96_00486, BV96_00487, BV96_00488, BV96_00489, BV96_00490, BV96_00491, BV96_00775, BV96_00776, BV96_00777, BV96_01130, BV96_01131, BV96_01132, BV96_01133, BV96_01415, BV96_01517, BV96_01518, BV96_02260, BV96_02261, BV96_02262, BV96_02555, BV96_02556, BV96_02666, BV96_02667, BV96_02668, BV96_02802, BV96_02803, BV96_02804, BV96_02805, BV96_02806, BV96_02807, BV96_02810, BV96_02811, BV96_02812, BV96_02813, BV96_02814, BV96_03405, BV96_03406, BV96_03407, BV96_03408, BV96_03445, BV96_03446, BV96_03447, BV96_03448, BV96_03610, BV96_03611, BV96_03612, BV96_03991, BV96_04295, BV96_04296, BV96_04297, BV96_04298, BV96_04355, BV96_04356, BV96_04357, BV96_04498, BV96_04499, BV96_04500, BV96_04501, BV96_04604, BV96_04605
Mixed, incl. Efflux transmembrane transporter activity, and HlyD family secretion protein: BV96_00775, BV96_00776, BV96_00777, BV96_01130, BV96_01131, BV96_01132, BV96_01133, BV96_01415, BV96_01517, BV96_01518, BV96_02260, BV96_02261, BV96_02262, BV96_02555, BV96_02556, BV96_02666, BV96_02667, BV96_02668, BV96_02802, BV96_02803, BV96_02804, BV96_02805, BV96_02806, BV96_02807, BV96_02810, BV96_02811, BV96_02812, BV96_02813, BV96_02814, BV96_03405, BV96_03406, BV96_03407, BV96_03408, BV96_03445, BV96_03446, BV96_03447, BV96_03448, BV96_03610, BV96_03611, BV96_03612, BV96_03991, BV96_04295, BV96_04296, BV96_04297, BV96_04298, BV96_04355, BV96_04356, BV96_04357, BV96_04498, BV96_04499, BV96_04500, BV96_04501, BV96_04604, BV96_04605
Mixed, incl. Outer membrane efflux protein, and HlyD family secretion protein: BV96_00775, BV96_00776, BV96_00777, BV96_01415, BV96_01517, BV96_01518, BV96_02260, BV96_02261, BV96_02262, BV96_02555, BV96_02556, BV96_02666, BV96_02667, BV96_02668, BV96_02802, BV96_02803, BV96_02804, BV96_02805, BV96_02806, BV96_02807, BV96_02810, BV96_02811, BV96_02812, BV96_02813, BV96_02814, BV96_03405, BV96_03406, BV96_03407, BV96_03408, BV96_03610, BV96_03611, BV96_03612, BV96_03991, BV96_04295, BV96_04296, BV96_04297, BV96_04298, BV96_04355, BV96_04356, BV96_04357, BV96_04498, BV96_04499, BV96_04500, BV96_04501, BV96_04604, BV96_04605
Mixed, incl. Outer membrane efflux protein, and HlyD family secretion protein: BV96_00775, BV96_00776, BV96_00777, BV96_01415, BV96_01517, BV96_01518, BV96_02260, BV96_02261, BV96_02262, BV96_02555, BV96_02556, BV96_02666, BV96_02667, BV96_02668, BV96_02802, BV96_02803, BV96_02804, BV96_02805, BV96_02806, BV96_02807, BV96_03405, BV96_03406, BV96_03407, BV96_03408, BV96_03610, BV96_03611, BV96_03612, BV96_03991, BV96_04295, BV96_04296, BV96_04297, BV96_04298, BV96_04355, BV96_04356, BV96_04357, BV96_04498, BV96_04499, BV96_04500, BV96_04501, BV96_04604, BV96_04605
Mixed, incl. Palmitate, and Biotin-lipoyl like: BV96_00775, BV96_00776, BV96_00777, BV96_01415, BV96_01517, BV96_01518, BV96_02555, BV96_02556, BV96_02666, BV96_02667, BV96_02668, BV96_02802, BV96_02803, BV96_02804, BV96_02805, BV96_02806, BV96_02807, BV96_03405, BV96_03406, BV96_03407, BV96_03408, BV96_03991, BV96_04498, BV96_04499, BV96_04500, BV96_04501, BV96_04604, BV96_04605
Mixed, incl. Palmitate, and Biotin-lipoyl like: BV96_01415, BV96_01517, BV96_01518, BV96_02555, BV96_02556, BV96_02666, BV96_02667, BV96_02668, BV96_02802, BV96_02803, BV96_02804, BV96_02805, BV96_02806, BV96_02807, BV96_03405, BV96_03406, BV96_03407, BV96_03408, BV96_03991, BV96_04604, BV96_04605
Mixed, incl. MMPL family, and Biotin-lipoyl like: BV96_01415, BV96_01517, BV96_01518, BV96_02666, BV96_02667, BV96_02668, BV96_02802, BV96_02803, BV96_02804, BV96_02805, BV96_02806, BV96_02807
Palmitate, and HlyD family secretion protein: BV96_02666, BV96_02667, BV96_02668, BV96_02802, BV96_02803, BV96_02804
MacB-like periplasmic core domain, and Outer membrane efflux protein: BV96_03405, BV96_03406, BV96_03407, BV96_03408, BV96_03991
Mixed, incl. AcrB/AcrD/AcrF family, and Outer membrane efflux protein: BV96_02260, BV96_02261, BV96_02262, BV96_03610, BV96_03611, BV96_03612, BV96_04295, BV96_04296, BV96_04297, BV96_04298, BV96_04355, BV96_04356, BV96_04357
Mixed, incl. AcrB/AcrD/AcrF family, and Outer membrane efflux protein: BV96_04295, BV96_04296, BV96_04297, BV96_04298, BV96_04355, BV96_04356, BV96_04357
AcrB/AcrD/AcrF family, and HlyD family secretion protein: BV96_02260, BV96_02261, BV96_02262, BV96_03610, BV96_03611, BV96_03612
CoA carboxylase activity, and N-terminal half of MaoC dehydratase: BV96_03356, BV96_03357, BV96_03358, BV96_03359, BV96_03360
Mixed, incl. AcrB/AcrD/AcrF family, and Palmitate: BV96_02810, BV96_02811, BV96_02812, BV96_02813, BV96_02814
Mixed, incl. Protein export membrane protein, and Palmitate: BV96_00486, BV96_00487, BV96_00488, BV96_00489, BV96_00490, BV96_00491
Mixed, incl. Type I protein secretion system complex, and RTX calcium-binding nonapeptide repeat (4 copies): BV96_02097, BV96_02098, BV96_02099, BV96_02100, BV96_02101, BV96_02102, BV96_02103, BV96_02105, BV96_02108, BV96_02109, BV96_02110, BV96_02111, BV96_02112, BV96_02613, BV96_03998, murB_2, murA_2, BV96_04001, BV96_04002
Mixed, incl. RTX calcium-binding nonapeptide repeat (4 copies), and ABC-type transporter activity: BV96_02097, BV96_02098, BV96_02099, BV96_02100, BV96_02101, BV96_02102, BV96_02103, BV96_02105, BV96_02108, BV96_02109, BV96_02110, BV96_02111, BV96_02112, BV96_02613
Mixed, incl. Von Willebrand factor (vWF) type A domain, and ABC transporter transmembrane region: BV96_02105, BV96_02108, BV96_02109, BV96_02111, BV96_02613
Mixed, incl. Type I protein secretion system complex, and RTX calcium-binding nonapeptide repeat (4 copies): BV96_02099, BV96_02100, BV96_02101, BV96_02102, BV96_02103
Mixed, incl. Type I protein secretion system complex, and UDP-N-acetylgalactosamine metabolic process: BV96_03998, murB_2, murA_2, BV96_04001, BV96_04002
Mixed, incl. Biosynthesis of unsaturated fatty acids, and FAD linked oxidases, C-terminal domain: BV96_01975, BV96_01976, BV96_02593, BV96_02594, BV96_02595, BV96_03368
Mostly uncharacterized, incl. N,N-dimethylaniline monooxygenase activity, and Methane metabolism: BV96_00054, BV96_00055, BV96_00057, BV96_00169, BV96_00344, BV96_00345, BV96_00347, BV96_00361, BV96_00362, BV96_00364, BV96_00367, BV96_00368, BV96_00369, rlpA, BV96_00383, BV96_00481, BV96_00482, BV96_00483, BV96_00484, BV96_00505, BV96_00670, BV96_01182, BV96_01183, BV96_01583, BV96_01586, BV96_01587, BV96_01704, BV96_01863, BV96_02356, BV96_02357, BV96_02641, BV96_02784, BV96_02785, BV96_02786, BV96_02787, BV96_02788, BV96_02789, BV96_02790, BV96_02848, cofG, BV96_02850, BV96_02851, BV96_02852, BV96_02853, BV96_02854, BV96_02858, BV96_02859, BV96_02860, BV96_02861, BV96_02863, BV96_02864, BV96_02865, BV96_02866, BV96_02877, BV96_03795
Mostly uncharacterized, incl. Methane metabolism, and Domain of unknown function (DUF1993): BV96_00054, BV96_00055, BV96_00057, BV96_00169, BV96_00383, BV96_00481, BV96_00482, BV96_00483, BV96_00484, BV96_00505, BV96_01704, BV96_01863, BV96_02356, BV96_02357, BV96_02784, BV96_02785, BV96_02786, BV96_02787, BV96_02788, BV96_02789, BV96_02790, BV96_02848, cofG, BV96_02850, BV96_02851, BV96_02852, BV96_02853, BV96_02854, BV96_02858, BV96_02859, BV96_02860, BV96_02861, BV96_02863, BV96_02864, BV96_02865, BV96_02866, BV96_02877, BV96_03795
Mixed, incl. F420-0 metabolic process, and Domain of unknown function (DUF1993): BV96_00169, BV96_00505, BV96_01704, BV96_01863, BV96_02848, cofG, BV96_02850, BV96_02851, BV96_02852, BV96_02853, BV96_02854, BV96_02858, BV96_02859, BV96_02860, BV96_02861, BV96_02863, BV96_02877
Mixed, incl. F420-0 metabolic process, and HAD-hyrolase-like: BV96_02848, cofG, BV96_02850, BV96_02852, BV96_02853, BV96_02854, BV96_02858, BV96_02859, BV96_02860, BV96_02861, BV96_02863
F420-0 metabolic process, and Radical SAM superfamily: BV96_02848, cofG, BV96_02852, BV96_02853, BV96_02854
Mixed, incl. HAD-hyrolase-like, and Dolichyl-phosphate-mannose-protein mannosyltransferase: BV96_02858, BV96_02859, BV96_02860, BV96_02861, BV96_02863
Domain of unknown function (DUF1993), and EthD domain: BV96_00169, BV96_00505, BV96_01704, BV96_01863, BV96_02851, BV96_02877
Mixed, incl. Other glycan degradation, and N,N-dimethylaniline monooxygenase activity: BV96_00054, BV96_00055, BV96_00057, BV96_00383, BV96_00481, BV96_00482, BV96_00483, BV96_00484, BV96_02356, BV96_02357, BV96_02784, BV96_02785, BV96_02786, BV96_02787, BV96_02788, BV96_02789, BV96_02790, BV96_03795
Mostly uncharacterized, incl. Haemolysin secretion/activation protein ShlB/FhaC/HecB, and Taurine catabolism dioxygenase TauD, TfdA family: BV96_00383, BV96_02356, BV96_02357, BV96_02784, BV96_02785, BV96_02786, BV96_02787, BV96_02788, BV96_02789, BV96_02790, BV96_03795
Mixed, incl. Taurine catabolism dioxygenase TauD, TfdA family, and Other glycan degradation: BV96_02786, BV96_02787, BV96_02788, BV96_02789, BV96_02790
Mostly uncharacterized, incl. Phosphorylase superfamily, and Extensin-like protein C-terminus: BV96_00344, BV96_00345, BV96_00347, BV96_00361, BV96_00362, BV96_00364, BV96_00367, BV96_00368, BV96_00369, rlpA, BV96_00670, BV96_01182, BV96_01183, BV96_01583, BV96_01586, BV96_01587, BV96_02641
Mostly uncharacterized, incl. Phosphorylase superfamily, and Extensin-like protein C-terminus: BV96_00344, BV96_00345, BV96_00347, rlpA, BV96_00670, BV96_01182, BV96_01183, BV96_01583, BV96_01586, BV96_01587, BV96_02641
Mixed, incl. Phosphorylase superfamily, and Lytic endotransglycosylase activity: BV96_00344, BV96_00345, BV96_00347, rlpA, BV96_00670, BV96_02641
Mixed, incl. Extensin-like protein C-terminus, and Transcription-coupled nucleotide-excision repair: BV96_01182, BV96_01183, BV96_01583, BV96_01586, BV96_01587
Fatty acid biosynthesis, and Nitronate monooxygenase activity: BV96_00963, fabH, plsX, BV96_00968, BV96_01347, fabZ, accA, BV96_01679, accD, BV96_02527, BV96_02528, BV96_03409, BV96_03411, acpP, BV96_03413, BV96_04217
Mostly uncharacterized, incl. glutamyl-tRNA(Gln) amidotransferase complex: BV96_00361, BV96_00362, BV96_00364, BV96_00367, BV96_00368, BV96_00369
Fatty acid biosynthesis: fabZ, accA, accD, BV96_02527, BV96_02528, BV96_03409, BV96_03411, acpP, BV96_03413, BV96_04217
